Gluconeogenesis in Cutibacterium acnes KPA171202

Genome GCF_000008345.1 (Actinomycetota); 2 of 6 orthologous groups present.

- PpsA, Phosphoenolpyruvate synthase/pyruvate phosphate dikinase (COG0574; EC 2.7.9.1;EC 2.7.9.2): PPA_RS10285 (WP_002516208.1, 883 aa)
- SuhB, Archaeal fructose-1,6-bisphosphatase (COG0483; EC 3.1.3.11): PPA_RS04615 (WP_002513809.1, 253 aa), PPA_RS06415 (WP_002518899.1, 262 aa)
Not found in this genome: PckA (COG1866), PckG (COG1274), Fbp (COG0158), FbpC (COG3855)
